16bestgem Ectocarpus crouaniorum 2c MALE: L-arginine degradation IV (arginine decarboxylase/agmatine deiminase pathway)
Organism: Ectocarpus crouaniorum
3 reactions and 3 genes.

1. L-Arginine carboxy-lyase
   L-arginine + H+ => agmatine + CO2  (cytosol)
   Genes: E_crouaniorum_2c_M_contig9_17275_1

2. Agmatine iminohydrolase
   H2O + agmatine => ammonium + N-carbamoylputrescine  (cytosol)
   Genes: E_crouaniorum_2c_M_contig46_13164_1

3. N-Carbamoylputrescine amidohydrolase
   2 H+ + N-carbamoylputrescine + H2O => putrescine + CO2 + ammonium  (cytosol)
   Genes: E_crouaniorum_2c_M_contig6_15474_1

Genes: E_crouaniorum_2c_M_contig46_13164_1, E_crouaniorum_2c_M_contig9_17275_1, E_crouaniorum_2c_M_contig6_15474_1